Butanoate metabolism in Butyrivibrio proteoclasticus

Class: Lipid metabolism. Proteins placed by automatic annotation (unreviewed entries).

Other members. Genes: SAMN04487928_12245 (A0A1I5WGB7)
